A KEGG organism pathway
Organism: Musicola paradisiaca (Prokaryotes > Bacteria > Enterobacteria > Musicola)
Derived from the reference map by orthology, which does not show that the pathway is active here.

Reaction sequence 1
(1) Pyruvate + Thiamin diphosphate => 2-(alpha-Hydroxyethyl)thiamine diphosphate. Pyruvate + Thiamin diphosphate <=> 2-(alpha-Hydroxyethyl)thiamine diphosphate + CO2 (R00014, EC 1.2.4.1). Catalysed by pyruvate dehydrogenase E1 component: Dd703_0674.
(2) 2-(alpha-Hydroxyethyl)thiamine diphosphate + Enzyme N6-(lipoyl)lysine <=> [Dihydrolipoyllysine-residue acetyltransferase] S-acetyldihydrolipoyllysine + Thiamin diphosphate (R03270, EC 1.2.4.1). Catalysed by pyruvate dehydrogenase E1 component: Dd703_0674.
(3) [Dihydrolipoyllysine-residue acetyltransferase] S-acetyldihydrolipoyllysine <=> Acetyl-CoA + Enzyme N6-(dihydrolipoyl)lysine. Acetyl-CoA + Enzyme N6-(dihydrolipoyl)lysine <=> CoA + [Dihydrolipoyllysine-residue acetyltransferase] S-acetyldihydrolipoyllysine (R02569, EC 2.3.1.12). Catalysed by pyruvate dehydrogenase E2 component (dihydrolipoyllysine-residue acetyltransferase): Dd703_0675.
  Alternative to steps 1-3: Pyruvate => Acetyl-CoA. Pyruvate + CoA + NAD+ <=> Acetyl-CoA + CO2 + NADH + H+ (R00209, EC 1.2.1.104). Catalysed by pyruvate dehydrogenase E1 component: Dd703_0674; dihydrolipoyl dehydrogenase: Dd703_0676; pyruvate dehydrogenase E2 component (dihydrolipoyllysine-residue acetyltransferase): Dd703_0675. Alternatively: 2 Reduced ferredoxin + Acetyl-CoA + CO2 + 2 H+ <=> 2 Oxidized ferredoxin + Pyruvate + CoA (R01196, EC 1.2.7.1). Catalysed by pyruvate-ferredoxin/flavodoxin oxidoreductase: Dd703_0490, Dd703_3250. Alternatively: Pyruvate + CoA + Oxidized flavodoxin <=> Acetyl-CoA + CO2 + Reduced flavodoxin (R10866, EC 1.2.8.1). Catalysed by pyruvate-ferredoxin/flavodoxin oxidoreductase: Dd703_0490, Dd703_3250.
(4) Enzyme N6-(dihydrolipoyl)lysine <=> Enzyme N6-(lipoyl)lysine. Enzyme N6-(dihydrolipoyl)lysine + NAD+ <=> Enzyme N6-(lipoyl)lysine + NADH + H+ (R07618, EC 1.8.1.4). Catalysed by dihydrolipoyl dehydrogenase: Dd703_0676.

Reaction sequence 2
(1) Acetyl-CoA <=> Acetyl phosphate. Acetyl-CoA + Orthophosphate <=> CoA + Acetyl phosphate (R00230, EC 2.3.1.8). Catalysed by phosphate acetyltransferase: Dd703_2560.
(2) Acetyl phosphate <=> Acetate. ATP + Acetate <=> ADP + Acetyl phosphate (R00315, EC 2.7.2.1). Catalysed by acetate kinase: Dd703_2559.

Further reactions
  (S)-Malate <=> Pyruvate + CO2. (S)-Malate + NADP+ <=> Pyruvate + CO2 + NADPH + H+ (R00216, EC 1.1.1.40). Catalysed by malate dehydrogenase (oxaloacetate-decarboxylating)(NADP+): Dd703_3213.
  Oxaloacetate <=> (S)-Malate. (S)-Malate + NAD+ <=> Oxaloacetate + NADH + H+ (R00342, EC 1.1.1.37). Catalysed by malate dehydrogenase: Dd703_3365.
  Phosphoenolpyruvate => Pyruvate. ATP + Pyruvate <=> ADP + Phosphoenolpyruvate (R00200, EC 2.7.1.40). Catalysed by pyruvate kinase: Dd703_1664, Dd703_2138.
  Acetyl phosphate => Acetate. Acetyl phosphate + H2O <=> Acetate + Orthophosphate (R00317, EC 3.6.1.7). Catalysed by acylphosphatase: Dd703_2688.
  Acetyl-CoA + Formate <=> Pyruvate. Acetyl-CoA + Formate <=> CoA + Pyruvate (R00212, EC 2.3.1.54). Catalysed by formate C-acetyltransferase: Dd703_2243.
  Acetate <=> Acetyl adenylate. ATP + Acetate <=> Diphosphate + Acetyl adenylate (R00316, EC 6.2.1.1). Catalysed by acetyl-CoA synthetase: Dd703_3260.
  Acetyl adenylate <=> Acetyl-CoA. Acetyl adenylate + CoA <=> AMP + Acetyl-CoA (R00236, EC 6.2.1.1). Catalysed by acetyl-CoA synthetase: Dd703_3260.
  (S)-Malate <=> Pyruvate. (S)-Malate + NAD+ <=> Pyruvate + CO2 + NADH + H+ (R00214, EC 1.1.1.38). Catalysed by malate dehydrogenase (oxaloacetate-decarboxylating): Dd703_2451.
  Acetyl-CoA => Malonyl-CoA. ATP + Acetyl-CoA + HCO3- <=> ADP + Orthophosphate + Malonyl-CoA (R00742, EC 6.4.1.2). Catalysed by acetyl-CoA carboxylase, biotin carboxylase subunit: Dd703_2383, Dd703_3684; acetyl-CoA carboxylase carboxyl transferase subunit alpha: Dd703_2964; acetyl-CoA carboxylase carboxyl transferase subunit beta: Dd703_2574; acetyl-CoA carboxylase biotin carboxyl carrier protein: Dd703_2384, Dd703_3683; acetyl-CoA/propionyl-CoA/long-chain acyl-CoA carboxylase, biotin carboxylase, biotin carboxyl carrier protein: Dd703_3292.
  (R)-Lactate <=> Pyruvate. (R)-Lactate + NAD+ <=> Pyruvate + NADH + H+ (R00704, EC 1.1.1.28). Catalysed by D-lactate dehydrogenase: Dd703_1743.
  Phosphoenolpyruvate => Pyruvate. Nucleoside triphosphate + Pyruvate <=> NDP + Phosphoenolpyruvate (R02320, EC 2.7.1.40). Catalysed by pyruvate kinase: Dd703_1664, Dd703_2138.
  (S)-Malate <=> Fumarate. (S)-Malate <=> Fumarate + H2O (R01082, EC 4.2.1.2). Catalysed by fumarate hydratase, class I: Dd703_3184; fumarate hydratase, class II: Dd703_1901.
  Fumarate => Succinate. Quinone + Succinate <=> Hydroquinone + Fumarate (R02164, EC 1.3.5.1). Catalysed by succinate dehydrogenase flavoprotein subunit: Dd703_0471; succinate dehydrogenase iron-sulfur subunit: Dd703_0470.
  (S)-Malate <=> Oxaloacetate. (S)-Malate + FAD <=> Oxaloacetate + FADH2 (R01257, EC 1.1.5.4). Catalysed by malate dehydrogenase (quinone): Dd703_2601.
  Acetaldehyde <=> Acetyl-CoA. Acetaldehyde + CoA + NAD+ <=> Acetyl-CoA + NADH + H+ (R00228, EC 1.2.1.10). Catalysed by acetaldehyde dehydrogenase / alcohol dehydrogenase: Dd703_1955.
  Acetaldehyde <=> Acetate. Acetaldehyde + NADP+ + H2O <=> Acetate + NADPH + H+ (R00711, EC 1.2.1.-). Catalysed by aldehyde dehydrogenase: Dd703_0074.
  Ethanol <=> Acetaldehyde. Ethanol + NAD+ <=> Acetaldehyde + NADH + H+ (R00754, EC 1.1.1.1). Catalysed by S-(hydroxymethyl)glutathione dehydrogenase / alcohol dehydrogenase: Dd703_2311; acetaldehyde dehydrogenase / alcohol dehydrogenase: Dd703_1955; alcohol dehydrogenase: Dd703_1776.
  (R)-S-Lactoylglutathione => (R)-Lactate. (R)-S-Lactoylglutathione + H2O <=> Glutathione + (R)-Lactate (R01736, EC 3.1.2.6). Catalysed by hydroxyacylglutathione hydrolase: Dd703_1634, Dd703_2841.
  (R)-S-Lactoylglutathione <=> Methylglyoxal. (R)-S-Lactoylglutathione <=> Glutathione + Methylglyoxal (R02530, EC 4.4.1.5). Catalysed by lactoylglutathione lyase: Dd703_1688.

Other genes on the map
  Dd703_0055: Gluconate 2-dehydrogenase [K00090; EC 1.1.1.79, 1.1.1.81, 1.1.1.215]
  Dd703_0469: fumarate reductase subunit

The pathway described above: Pyruvate metabolism - Musicola paradisiaca
KEGG pathway dda00620
Class: Metabolism > Carbohydrate metabolism

Modules complete in this genome
  Phosphate acetyltransferase-acetate kinase pathway, acetyl-CoA => acetate (M00579)
  CAM (Crassulacean acid metabolism), dark (M00168)
  Pyruvate oxidation, pyruvate => acetyl-CoA (M00307)
